Phenylalanine metabolism - Bordetella bronchiseptica S798
KEGG pathway bbx00360
Organism: Bordetella bronchiseptica S798 (Prokaryotes > Bacteria > Betaproteobacteria > Bordetella)
The steps and any description are KEGG's general ones. This genome's genes are matched to them by orthology.
Class: Metabolism > Amino acid metabolism

## Phenylacetate degradation, phenylaxetate => acetyl-CoA/succinyl-CoA (module M00878, partly present)
(1) Phenylacetic acid => Phenylacetyl-CoA. ATP + Phenylacetic acid + CoA <=> AMP + Diphosphate + Phenylacetyl-CoA (R02539, EC 6.2.1.30). Catalysed by phenylacetate-CoA ligase: BBS798_0731, paaK (BBS798_3259).
(2) Phenylacetyl-CoA => 2-(1,2-Epoxy-1,2-dihydrophenyl)acetyl-CoA. Phenylacetyl-CoA + Oxygen + NADPH + H+ <=> 2-(1,2-Epoxy-1,2-dihydrophenyl)acetyl-CoA + H2O + NADP+ (R09838, EC 1.14.13.149). Catalysed by ring-1,2-phenylacetyl-CoA epoxidase subunit PaaA: paaA (BBS798_3267); ring-1,2-phenylacetyl-CoA epoxidase subunit PaaB: paaB (BBS798_3266); ring-1,2-phenylacetyl-CoA epoxidase subunit PaaC: paaC (BBS798_3265); ring-1,2-phenylacetyl-CoA epoxidase subunit PaaD: paaD (BBS798_3264); ring-1,2-phenylacetyl-CoA epoxidase subunit PaaE: paaE (BBS798_3263).
(3) 2-(1,2-Epoxy-1,2-dihydrophenyl)acetyl-CoA <=> 2-Oxepin-2(3H)-ylideneacetyl-CoA (R09837, EC 5.3.3.18). Catalysed by 2-(1,2-epoxy-1,2-dihydrophenyl)acetyl-CoA isomerase: BBS798_0611, BBS798_2100, BBS798_2123, BBS798_2978, paaG (BBS798_3261), BBS798_3742, BBS798_4033, BBS798_4488.
(4) 2-Oxepin-2(3H)-ylideneacetyl-CoA => 3-Oxo-5,6-dehydrosuberyl-CoA semialdehyde. Reaction R09836. No gene is listed for this step.
(5) 3-Oxo-5,6-dehydrosuberyl-CoA semialdehyde => 3-Oxo-5,6-dehydrosuberyl-CoA. Reaction R09820. No gene is listed for this step.
(6) 3-Oxo-5,6-dehydrosuberyl-CoA => 5-Carboxy-2-pentenoyl-CoA. 3-Oxo-5,6-dehydrosuberyl-CoA + CoA <=> 5-Carboxy-2-pentenoyl-CoA + Acetyl-CoA (R09839, EC 2.3.1.223). Catalysed by 2-(1,2-epoxy-1,2-dihydrophenyl)acetyl-CoA isomerase: BBS798_0611, BBS798_2100, BBS798_2123, BBS798_2978, paaG, BBS798_3742, BBS798_4033, BBS798_4488.
(7) 5-Carboxy-2-pentenoyl-CoA => (3S)-3-Hydroxyadipyl-CoA. 5-Carboxy-2-pentenoyl-CoA + H2O <=> (3S)-3-Hydroxyadipyl-CoA (R06942, EC 4.2.1.17). Catalysed by enoyl-CoA hydratase: BBS798_4390.
(8) (3S)-3-Hydroxyadipyl-CoA => 3-Oxoadipyl-CoA. (3S)-3-Hydroxyadipyl-CoA + NAD+ <=> 3-Oxoadipyl-CoA + NADH + H+ (R06941, EC 1.1.1.157). Catalysed by 3-hydroxybutyryl-CoA dehydrogenase: BBS798_0414, BBS798_2277, paaH (BBS798_4359).
(9) 3-Oxoadipyl-CoA => Succinyl-CoA. Reaction R00829. No gene is listed for this step.

## Further reactions
  trans-Cinnamate => cis-3-(3-Carboxyethenyl)-3,5-cyclohexadiene-1,2-diol. trans-Cinnamate + Oxygen + NADH + H+ <=> cis-3-(3-Carboxyethenyl)-3,5-cyclohexadiene-1,2-diol + NAD+ (R06783, EC 1.14.12.19). Catalysed by 3-phenylpropionate/trans-cinnamate dioxygenase ferredoxin reductase component: BBS798_0273, BBS798_1075, BBS798_1540, BBS798_2987; 3-phenylpropionate/trans-cinnamate dioxygenase ferredoxin component: BBS798_0274.
  trans-3-Hydroxycinnamate => trans-2,3-Dihydroxycinnamate. trans-3-Hydroxycinnamate + Oxygen + NADH + H+ <=> trans-2,3-Dihydroxycinnamate + H2O + NAD+ (R06787, EC 1.14.13.127). Catalysed by 3-(3-hydroxy-phenyl)propionate hydroxylase: BBS798_0868.
  trans-2,3-Dihydroxycinnamate => 2-Hydroxy-6-ketononatrienedioate. trans-2,3-Dihydroxycinnamate + Oxygen <=> 2-Hydroxy-6-ketononatrienedioate (R06788, EC 1.13.11.16). Catalysed by 2,3-dihydroxyphenylpropionate 1,2-dioxygenase: BBS798_3921.
  2-Hydroxy-6-ketononatrienedioate => 2-Hydroxy-2,4-pentadienoate. 2-Hydroxy-6-ketononatrienedioate + H2O <=> 2-Hydroxy-2,4-pentadienoate + Fumarate (R06789, EC 3.7.1.14). Catalysed by 2-hydroxy-6-oxonona-2,4-dienedioate hydrolase: mhpC (BBS798_4548).
  3-(2,3-Dihydroxyphenyl)propanoate => 2-Hydroxy-6-oxonona-2,4-diene-1,9-dioate. 3-(2,3-Dihydroxyphenyl)propanoate + Oxygen <=> 2-Hydroxy-6-oxonona-2,4-diene-1,9-dioate (R04376, EC 1.13.11.16). Catalysed by 2,3-dihydroxyphenylpropionate 1,2-dioxygenase: BBS798_3921.
  2-Hydroxy-6-oxonona-2,4-diene-1,9-dioate => Succinate + 2-Hydroxy-2,4-pentadienoate. 2-Hydroxy-2,4-pentadienoate + Succinate <=> 2-Hydroxy-6-oxonona-2,4-diene-1,9-dioate + H2O (R02603, EC 3.7.1.14). Catalysed by 2-hydroxy-6-oxonona-2,4-dienedioate hydrolase: mhpC.
  3-(3-Hydroxyphenyl)propanoic acid => 3-(2,3-Dihydroxyphenyl)propanoate. 3-(3-Hydroxyphenyl)propanoic acid + Oxygen + NADH + H+ <=> 3-(2,3-Dihydroxyphenyl)propanoate + H2O + NAD+ (R06786, EC 1.14.13.127). Catalysed by 3-(3-hydroxy-phenyl)propionate hydroxylase: BBS798_0868.
  Phenylpropanoate => cis-3-(Carboxy-ethyl)-3,5-cyclo-hexadiene-1,2-diol. Phenylpropanoate + Oxygen + NADH + H+ <=> cis-3-(Carboxy-ethyl)-3,5-cyclo-hexadiene-1,2-diol + NAD+ (R06782, EC 1.14.12.19). Catalysed by 3-phenylpropionate/trans-cinnamate dioxygenase ferredoxin reductase component: BBS798_0273, BBS798_1075, BBS798_1540, BBS798_2987; 3-phenylpropionate/trans-cinnamate dioxygenase ferredoxin component: BBS798_0274.
  Phenylacetyl-CoA => Phenylacetic acid. Phenylacetyl-CoA + H2O <=> Phenylacetic acid + CoA (R09840, EC 3.1.2.-). Catalysed by acyl-CoA thioesterase: paaI (BBS798_3260).
  Phenylpyruvate <=> L-Phenylalanine. L-Phenylalanine + 2-Oxoglutarate <=> Phenylpyruvate + L-Glutamate (R00694, EC 2.6.1.1, 2.6.1.57, 2.6.1.9). Catalysed by aspartate aminotransferase: aatB (BBS798_0665), aatB (BBS798_1015), aspC (BBS798_3138), BBS798_3401, aatA (BBS798_4499); histidinol-phosphate aminotransferase: hisC (BBS798_3003), hisC (BBS798_4631); aromatic-amino-acid transaminase: tyrB (BBS798_1143), tyrB (BBS798_2111).
  D-Phenylalanine => Phenylpyruvate. D-Phenylalanine + H2O + Quinone <=> Phenylpyruvate + Ammonia + Hydroquinone (R01374, EC 1.4.5.1). Catalysed by D-amino-acid dehydrogenase: dadA3 (BBS798_2607), dadA (BBS798_2879), BBS798_2919, dadA (BBS798_3041), BBS798_3962.
  Phenylpyruvate => 2-Hydroxyphenylacetate. Phenylpyruvate + Oxygen <=> 2-Hydroxyphenylacetate + CO2 (R01372, EC 1.13.11.27). Catalysed by 4-hydroxyphenylpyruvate dioxygenase: bllY (BBS798_3991).
  D-Phenylalanine <=> Phenylpyruvate. D-Phenylalanine + 2-Oxoglutarate <=> Phenylpyruvate + D-Glutamate (R01582, EC 2.6.1.21). Catalysed by D-alanine transaminase: BBS798_0166, BBS798_0328.
  2-Phenylacetamide => Phenylacetic acid. 2-Phenylacetamide + H2O <=> Phenylacetic acid + Ammonia (R02540, EC 3.5.1.4). Catalysed by amidase: BBS798_0612, BBS798_2324, BBS798_3214, BBS798_3904, BBS798_4762.
